XMP biosynthesis via salvage pathway in Vibrio viridaestus

Class: Purine metabolism. Proteins placed by automatic annotation (unreviewed entries).

Sub-pathway: XMP from xanthine
Step 1 of 1: xanthine phosphoribosyltransferase (EC 2.4.2.22); hypoxanthine phosphoribosyltransferase (EC 2.4.2.8). Genes: gpt (EES38_04780, A0A3N9TK25)
  XMP + diphosphate = xanthine + 5-phospho-alpha-D-ribose 1-diphosphate [RHEA:10800]
  IMP + diphosphate = hypoxanthine + 5-phospho-alpha-D-ribose 1-diphosphate [RHEA:17973]
  GMP + diphosphate = guanine + 5-phospho-alpha-D-ribose 1-diphosphate [RHEA:25424]
